Gut microbiome atlas model msp_0930: Vitamin B6 metabolism
Organism: unclassified Lachnospiraceae (metagenomic species pangenome msp_0930)
3 reactions.
The model file names no subsystems; reactions are grouped by the subsystem or pathway that their identifiers have in BiGG, VMH, KEGG or MetaCyc, so a group may be only a fragment of its pathway.

1. ATP:pyridoxal 5'-phosphotransferase, EC 2.7.1.35
   ATP + Pyridoxal => ADP + Pyridoxal phosphate  (cytosol)

2. O-Phospho-4-hydroxy-L-threonine:2-oxoglutarate aminotransferase, EC 2.6.1.52
   2-Oxoglutarate + 4-(Phosphonooxy)-threonine <=> L-Glutamate + 2-Oxo-3-hydroxy-4-phosphobutanoate  (cytosol)

3. O-Phospho-4-hydroxy-L-threonine phospho-lyase (adding water), EC 4.2.3.1
   H2O + 4-(Phosphonooxy)-threonine => Phosphate + H+ + 4-Hydroxy-L-threonine  (cytosol)